UDP-alpha-D-glucuronate biosynthesis in Halobacillus mangrovi

Class: Nucleotide-sugar biosynthesis. Proteins placed by automatic annotation (unreviewed entries).

Sub-pathway: UDP-alpha-D-glucuronate from UDP-alpha-D-glucose
Step 1 of 1: UDP-glucose 6-dehydrogenase (EC 1.1.1.22). Genes: HM131_05160 (A0A1W5ZSM7), HM131_14315 (A0A1W5ZXG3)
  UDP-alpha-D-glucose + 2 NAD(+) + H2O = UDP-alpha-D-glucuronate + 2 NADH + 3 H(+) [RHEA:23596]
